319942.14 (emmamglass/ProbioticsAndWomensHealth): Fatty acid elongation
Organism: Staphylococcus croceilyticus
8 reactions and 3 genes.
The model file names no subsystems; reactions are grouped by the subsystem or pathway that their identifiers have in BiGG, VMH, KEGG or MetaCyc, so a group may be only a fragment of its pathway.
Gene identifiers with a prefix, such as sha:SH0510, appear to be sequence matches in KEGG and can belong to other species.

- Butyryl-CoA + Acetyl-CoA <=> 3-Oxohexanoyl-CoA + CoA in the cytosol. Acetyl-Coa C-Acyltransferase, Putative / 3-Ketoacyl-Coa Thiolase, Putative (EC 2.3.1.16, 2.3.1.9), encoded by sha:SH0510 or sha:SH2417.
- (S)-Hydroxyoctanoyl-CoA <=> (2E)-Octenoyl-CoA + H2O in the cytosol. Enoyl-Coa Hydratase (C8:0) (EC 4.2.1.17, 4.2.1.74), encoded by dex:HWD60_13890.
- (S)-Hydroxyhexanoyl-CoA <=> (2E)-Hexenoyl-CoA + H2O in the cytosol. Enoyl-Coa Hydratase (C6:0) (EC 4.2.1.-, 4.2.1.17, 4.2.1.74), encoded by dex:HWD60_13890.
- (S)-3-Hydroxytetradecanoyl-CoA <=> (2E)-Tetradecenoyl-CoA + H2O in the cytosol. Enoyl-Coa Hydratase (C14:0) (EC 4.2.1.17, 4.2.1.74), encoded by dex:HWD60_13890.
- (S)-3-Hydroxydodecanoyl-CoA <=> (2E)-Dodecenoyl-CoA + H2O in the cytosol. Enoyl-Coa Hydratase (C12:0) (EC 4.2.1.17, 4.2.1.74), encoded by dex:HWD60_13890.
- (S)-Hydroxydecanoyl-CoA <=> (2E)-Decenoyl-CoA + H2O in the cytosol. Enoyl-Coa Hydratase (C10:0) (EC 4.2.1.17, 4.2.1.74), encoded by dex:HWD60_13890.
- (S)-3-Hydroxyacyl-CoA <=> trans-2-Enoyl-CoA + H2O in the cytosol. (3S)-3-Hydroxyacyl-CoA hydro-lyase (EC 4.2.1.-, 4.2.1.134, 4.2.1.17), encoded by dex:HWD60_13890.
- (S)-3-Hydroxyhexadecanoyl-CoA <=> (2E)-Hexadecenoyl-CoA + H2O in the cytosol. Enoyl-Coa Hydratase (C16:0) (EC 4.2.1.17, 4.2.1.74), encoded by dex:HWD60_13890.

Genes: sha:SH0510, sha:SH2417, dex:HWD60_13890